Isoleucine, leucine, valine biosynthesis in Candidatus Methylomirabilis oxyfera

Genome GCA_000091165.1 (Other_Bacteria); 9 of 11 orthologous groups present.

- IlvB, Acetolactate synthase large subunit (COG0028; EC 2.2.1.6): DAMO_0156 (CBE67267.1, 541 aa), DAMO_1361 (CBE68421.1, 580 aa)
- IlvH, Acetolactate synthase small subunit (COG0440; EC 2.2.1.6): DAMO_1362 (CBE68422.1, 205 aa)
- IlvC, Ketol-acid reductoisomerase (COG0059; EC 1.1.1.86): DAMO_1363 (CBE68423.1, 334 aa)
- IlvD, Dihydroxyacid dehydratase (COG0129; EC 4.2.1.9): DAMO_3037 (CBE70110.1, 557 aa)
- LeuA, Isopropylmalate synthase (COG0119; EC 2.3.3.13): DAMO_1341 (CBE68401.1, 515 aa)
- LeuC, 3-isopropylmalate dehydratase large subunit (COG0065; EC 4.2.1.33): DAMO_0874 (CBE67935.1, 467 aa)
- LeuD, 3-isopropylmalate dehydratase small subunit (COG0066; EC 4.2.1.33): DAMO_0873 (CBE67934.1, 200 aa)
- IlvE, Branched-chain amino acid aminotransferase (COG0115; EC 2.6.1.42): DAMO_2145 (CBE69195.1, 298 aa), DAMO_2785 (CBE69858.1, 303 aa)
- AspB, Alanine aminotransferase (COG0436; EC 2.6.1.2): DAMO_1388 (CBE68448.1, 401 aa), DAMO_1503 (CBE68563.1, 388 aa), DAMO_2313 (CBE69363.1, 393 aa)
Not found in this genome: IlvA (COG1171), TyrB (COG1448)
